Pathway: Glycine, serine and threonine metabolism - Fusarium vanettenii
KEGG pathway nhe00260
Organism: Fusarium vanettenii (Eukaryotes > Fungi > Ascomycetes > Sordariomycetes)
Projected from a reference pathway through KEGG orthologs, so not all of it need apply to this organism.
Class: Metabolism > Amino acid metabolism

Threonine biosynthesis, aspartate => homoserine => threonine (module M00018, complete in this genome)
(1) L-Aspartate => 4-Phospho-L-aspartate. ATP + L-Aspartate <=> ADP + 4-Phospho-L-aspartate (R00480, EC 2.7.2.4). Catalysed by aspartate kinase: NECHADRAFT_49563, NECHADRAFT_45463.
(2) 4-Phospho-L-aspartate => L-Aspartate 4-semialdehyde. L-Aspartate 4-semialdehyde + Orthophosphate + NADP+ <=> 4-Phospho-L-aspartate + NADPH + H+ (R02291, EC 1.2.1.11). Catalysed by aspartate-semialdehyde dehydrogenase: NECHADRAFT_82782, NECHADRAFT_35951.
(3) L-Aspartate 4-semialdehyde <=> L-Homoserine. L-Homoserine + NAD+ <=> L-Aspartate 4-semialdehyde + NADH + H+ (R01773, EC 1.1.1.3). Catalysed by homoserine dehydrogenase: NECHADRAFT_55300, NECHADRAFT_66803, NECHADRAFT_93154. Alternatively: L-Homoserine + NADP+ <=> L-Aspartate 4-semialdehyde + NADPH + H+ (R01775, EC 1.1.1.3). Catalysed by homoserine dehydrogenase: NECHADRAFT_55300, NECHADRAFT_66803, NECHADRAFT_93154.
(4) L-Homoserine => O-Phospho-L-homoserine. ATP + L-Homoserine <=> ADP + O-Phospho-L-homoserine (R01771, EC 2.7.1.39). Catalysed by homoserine kinase: NECHADRAFT_40498.
(5) O-Phospho-L-homoserine => L-Threonine. O-Phospho-L-homoserine + H2O <=> L-Threonine + Orthophosphate (R01466, EC 4.2.3.1). Catalysed by threonine synthase: NECHADRAFT_90710.

Serine biosynthesis, glycerate-3P => serine (module M00020, complete in this genome)
(1) 3-Phospho-D-glycerate <=> 3-Phosphonooxypyruvate. 3-Phospho-D-glycerate + NAD+ <=> 3-Phosphonooxypyruvate + NADH + H+ (R01513, EC 1.1.1.95). Catalysed by D-3-phosphoglycerate dehydrogenase / 2-oxoglutarate reductase: NECHADRAFT_105233, NECHADRAFT_99347.
(2) 3-Phosphonooxypyruvate <=> O-Phospho-L-serine. O-Phospho-L-serine + 2-Oxoglutarate <=> 3-Phosphonooxypyruvate + L-Glutamate (R04173, EC 2.6.1.52). Catalysed by phosphoserine aminotransferase: NECHADRAFT_101712.
(3) O-Phospho-L-serine => L-Serine. O-Phospho-L-serine + H2O <=> L-Serine + Orthophosphate (R00582, EC 3.1.3.3). Catalysed by phosphoserine phosphatase: NECHADRAFT_99699.

Glycine cleavage system (module M00621, complete in this genome)
(1) Glycine + Lipoylprotein <=> [Protein]-S8-aminomethyldihydrolipoyllysine + CO2 (R03425, EC 1.4.4.2). Catalysed by glycine cleavage system P protein (glycine dehydrogenase): NECHADRAFT_99525.
(2) [Protein]-S8-aminomethyldihydrolipoyllysine + Tetrahydrofolate <=> Dihydrolipoylprotein + 5,10-Methylenetetrahydrofolate + Ammonia (R04125, EC 2.1.2.10). Catalysed by glycine cleavage system T protein (aminomethyltransferase): NECHADRAFT_31155.
(3) Dihydrolipoylprotein => Lipoylprotein. Dihydrolipoylprotein + NAD+ <=> Lipoylprotein + NADH + H+ (R03815, EC 1.8.1.4). Catalysed by dihydrolipoyl dehydrogenase: NECHADRAFT_92405.
(4) From the substrate of step 2: Glycine + Tetrahydrofolate => Ammonia + 5,10-Methylenetetrahydrofolate. Glycine + Tetrahydrofolate + NAD+ <=> 5,10-Methylenetetrahydrofolate + Ammonia + CO2 + NADH + H+ (R01221, EC 1.4.1.27). Catalysed by glycine cleavage system P protein (glycine dehydrogenase): NECHADRAFT_99525; dihydrolipoyl dehydrogenase: NECHADRAFT_92405; glycine cleavage system T protein (aminomethyltransferase): NECHADRAFT_31155; glycine cleavage system H protein: NECHADRAFT_101182, NECHADRAFT_103668.

Cysteine biosynthesis, homocysteine + serine => cysteine (module M00338, complete in this genome)
(1) L-Serine + L-Homocysteine => L-Cystathionine. L-Serine + L-Homocysteine <=> L-Cystathionine + H2O (R01290, EC 4.2.1.22). Catalysed by cystathionine beta-synthase: NECHADRAFT_97650, NECHADRAFT_68815.
(2) L-Cystathionine <=> L-Cysteine. L-Cystathionine + H2O <=> L-Cysteine + Ammonia + 2-Oxobutanoate (R01001, EC 4.4.1.1). Catalysed by cystathionine gamma-lyase: NECHADRAFT_103090.

Betaine degradation, bacteria, betaine => pyruvate (module M00975, partly present)
(1) Betaine => N,N-Dimethylglycine. Reaction R13016. No gene is listed for this step.
(2) N,N-Dimethylglycine => Sarcosine. N,N-Dimethylglycine + Tetrahydrofolate + Oxygen <=> Sarcosine + 5,10-Methylenetetrahydrofolate + Hydrogen peroxide (R01564, EC 1.5.3.10). Catalysed by dimethylglycine oxidase: NECHADRAFT_51705.
(3) Sarcosine => Glycine. Sarcosine + H2O + Oxygen <=> Glycine + Formaldehyde + Hydrogen peroxide (R00610, EC 1.5.3.1). Catalysed by sarcosine oxidase / L-pipecolate oxidase: NECHADRAFT_56284, NECHADRAFT_15955, NECHADRAFT_55834, NECHADRAFT_5061, NECHADRAFT_51810, NECHADRAFT_67391, NECHADRAFT_52094, NECHADRAFT_104908, NECHADRAFT_46190, NECHADRAFT_50872, NECHADRAFT_79853, NECHADRAFT_83703, NECHADRAFT_77613, NECHADRAFT_83476, NECHADRAFT_46175, NECHADRAFT_95360, NECHADRAFT_95403, NECHADRAFT_93064.
(4) Glycine <=> L-Serine. 5,10-Methylenetetrahydrofolate + Glycine + H2O <=> Tetrahydrofolate + L-Serine (R00945, EC 2.1.2.1). Catalysed by glycine hydroxymethyltransferase: NECHADRAFT_41898, NECHADRAFT_38396, NECHADRAFT_103669.
(5) L-Serine => Pyruvate. L-Serine <=> Pyruvate + Ammonia (R00220, EC 4.3.1.17, 4.3.1.19). Catalysed by threonine dehydratase: NECHADRAFT_86586, NECHADRAFT_80520, NECHADRAFT_30662; L-serine/L-threonine ammonia-lyase: NECHADRAFT_35347, NECHADRAFT_84700.

Further reactions
Betaine aldehyde => Betaine. Betaine aldehyde + NAD+ + H2O <=> Betaine + NADH + 2 H+ (R02565, EC 1.2.1.8). Catalysed by betaine-aldehyde dehydrogenase: NECHADRAFT_66882.
Betaine aldehyde => Betaine. Betaine aldehyde + NADP+ + H2O <=> Betaine + NADPH + 2 H+ (R02566, EC 1.2.1.8). Catalysed by betaine-aldehyde dehydrogenase: NECHADRAFT_66882.
L-Threonine <=> Glycine. L-Threonine <=> Glycine + Acetaldehyde (R00751, EC 4.1.2.48). Catalysed by threonine aldolase: NECHADRAFT_95452, NECHADRAFT_75610, NECHADRAFT_89082.
Glycine => Glyoxylate. Glycine + H2O + Oxygen <=> Glyoxylate + Ammonia + Hydrogen peroxide (R00366, EC 1.4.3.3). Catalysed by D-amino-acid oxidase: NECHADRAFT_92259, NECHADRAFT_102418, NECHADRAFT_56002, NECHADRAFT_94818, NECHADRAFT_88675, NECHADRAFT_83205, NECHADRAFT_88109, NECHADRAFT_83204, NECHADRAFT_74001.
Aminoacetone => Methylglyoxal. Aminoacetone + H2O + Oxygen <=> Methylglyoxal + Ammonia + Hydrogen peroxide (R02529, EC 1.4.3.21, 1.4.3.4). Catalysed by monoamine oxidase: NECHADRAFT_88150, NECHADRAFT_41234; primary-amine oxidase: NECHADRAFT_94780, NECHADRAFT_72647, NECHADRAFT_55285, NECHADRAFT_94904, NECHADRAFT_98248, NECHADRAFT_93985, NECHADRAFT_84204, NECHADRAFT_72998, NECHADRAFT_54669, NECHADRAFT_66020, NECHADRAFT_78479, NECHADRAFT_63123, NECHADRAFT_34648, NECHADRAFT_104867.
Glycine <=> Glyoxylate. Glycine + 2-Oxoglutarate <=> Glyoxylate + L-Glutamate (R00372, EC 2.6.1.44). Catalysed by alanine-glyoxylate transaminase / serine-glyoxylate transaminase / serine-pyruvate transaminase: NECHADRAFT_68993.
Glycine => 5-Aminolevulinate. Succinyl-CoA + Glycine <=> 5-Aminolevulinate + CoA + CO2 (R00830, EC 2.3.1.37). Catalysed by 5-aminolevulinate synthase: NECHADRAFT_68614.
Glycine <=> L-Allothreonine. L-Allothreonine <=> Glycine + Acetaldehyde (R06171, EC 4.1.2.48). Catalysed by threonine aldolase: NECHADRAFT_95452, NECHADRAFT_75610, NECHADRAFT_89082.
L-Allothreonine => L-2-Amino-3-oxobutanoic acid. L-Allothreonine + NADP+ <=> L-2-Amino-3-oxobutanoic acid + NADPH + H+ (R10851, EC 1.1.1.381). Catalysed by 3-hydroxy acid dehydrogenase / malonic semialdehyde reductase: NECHADRAFT_53266, NECHADRAFT_43124.
L-Threonine => 2-Oxobutanoate. L-Threonine <=> 2-Oxobutanoate + Ammonia (R00996, EC 4.3.1.19). Catalysed by threonine dehydratase: NECHADRAFT_86586, NECHADRAFT_80520, NECHADRAFT_30662; L-serine/L-threonine ammonia-lyase: NECHADRAFT_35347, NECHADRAFT_84700.
L-Serine <=> Hydroxypyruvate. L-Serine + Pyruvate <=> Hydroxypyruvate + L-Alanine (R00585, EC 2.6.1.51). Catalysed by alanine-glyoxylate transaminase / serine-glyoxylate transaminase / serine-pyruvate transaminase: NECHADRAFT_68993.
L-Serine <=> Glycine. L-Serine + Glyoxylate <=> Hydroxypyruvate + Glycine (R00588, EC 2.6.1.45). Catalysed by alanine-glyoxylate transaminase / serine-glyoxylate transaminase / serine-pyruvate transaminase: NECHADRAFT_68993.
D-Serine <=> Pyruvate. D-Serine <=> Pyruvate + Ammonia (R00221, EC 4.3.1.18). Catalysed by D-serine ammonia-lyase: NECHADRAFT_56564, NECHADRAFT_100868, NECHADRAFT_37272.
L-Serine => L-Cysteine. L-Serine + Hydrogen sulfide <=> L-Cysteine + H2O (R00891, EC 4.2.1.22). Catalysed by cystathionine beta-synthase: NECHADRAFT_97650, NECHADRAFT_68815.
L-Serine => Phosphatidylserine. CDP-diacylglycerol + L-Serine <=> CMP + Phosphatidylserine (R01800, EC 2.7.8.8). Catalysed by CDP-diacylglycerol---serine O-phosphatidyltransferase: NECHADRAFT_59766.
L-Serine => L-Tryptophan. L-Serine + Indoleglycerol phosphate <=> L-Tryptophan + D-Glyceraldehyde 3-phosphate + H2O (R02722, EC 4.2.1.20). Catalysed by tryptophan synthase: NECHADRAFT_60884.
D-Glycerate => 3-Phospho-D-glycerate. ATP + D-Glycerate <=> ADP + 3-Phospho-D-glycerate (R01514, EC 2.7.1.31). Catalysed by D-glycerate 3-kinase: NECHADRAFT_103498, NECHADRAFT_18539, NECHADRAFT_75579.
D-Glycerate => 2-Phospho-D-glycerate. D-Glycerate + ATP <=> 2-Phospho-D-glycerate + ADP (R08572, EC 2.7.1.165). Catalysed by glycerate 2-kinase: NECHADRAFT_82064.
2-Phospho-D-glycerate <=> 3-Phospho-D-glycerate (R01518, EC 5.4.2.11, 5.4.2.12). Catalysed by 2,3-bisphosphoglycerate-independent phosphoglycerate mutase: NECHADRAFT_104057; 2,3-bisphosphoglycerate-dependent phosphoglycerate mutase: NECHADRAFT_65054.

Modules complete in this genome
Serine biosynthesis, glycerate-3P => serine (M00020)
Cysteine biosynthesis, homocysteine + serine => cysteine (M00338)
Threonine biosynthesis, aspartate => homoserine => threonine (M00018)
Glycine cleavage system (M00621)
